AGORA2 Eisenbergiella tayi ERR1022439: Phenylalanine metabolism
Organism: Eisenbergiella tayi ERR1022439
11 reactions and 13 genes.

1. 3-deoxy-D-arabino-heptulosonate 7-phosphate synthetase (DDPA), EC 4.1.2.15
   D-Erythrose 4-phosphate + H2O + Phosphoenolpyruvate -> 2-Dehydro-3-deoxy-D-arabino-heptonate 7-phosphate + phosphate  (cytosol)
   Genes: ERR1022439.contigs.RAST.CDS.3320 and unknown gene and ERR1022439.contigs.RAST.CDS.5433

2. 3-dehydroquinate synthase (DHQS), EC 4.2.3.4
   2-Dehydro-3-deoxy-D-arabino-heptonate 7-phosphate -> 3-Dehydroquinate + phosphate  (cytosol)
   Genes: ERR1022439.contigs.RAST.CDS.3230

3. 3-dehydroquinate dehydratase, irreversible (DHQTi), EC 4.2.1.10
   3-Dehydroquinate -> 3-Dehydroshikimate + H2O  (cytosol)
   Genes: ERR1022439.contigs.RAST.CDS.1369

4. shikimate dehydrogenase (SHK3Dr), EC 1.1.1.25
   3-Dehydroshikimate + H+ + NADPH <-> NADP+ + Shikimate  (cytosol)
   Genes: ERR1022439.contigs.RAST.CDS.1367

5. shikimate kinase (SHKK), EC 2.7.1.71
   ATP + Shikimate -> ADP + H+ + Shikimate 5-phosphate  (cytosol)
   Genes: ERR1022439.contigs.RAST.CDS.1368 or ERR1022439.contigs.RAST.CDS.2253

6. 3-phosphoshikimate 1-carboxyvinyltransferase (PSCVT), EC 2.5.1.19
   Phosphoenolpyruvate + Shikimate 5-phosphate <-> 5-O-(1-Carboxyvinyl)-3-phosphoshikimate + phosphate  (cytosol)
   Genes: ERR1022439.contigs.RAST.CDS.1556

7. chorismate synthase (CHORS), EC 4.2.3.5
   5-O-(1-Carboxyvinyl)-3-phosphoshikimate -> chorismate + phosphate  (cytosol)
   Genes: ERR1022439.contigs.RAST.CDS.4029

8. 4-hydroxy-2-oxopentanoate aldolase (HOPNTAL), EC 4.1.3.39
   4-Hydroxy-2-oxopentanoate -> Acetaldehyde + Pyruvate  (cytosol)
   Genes: ERR1022439.contigs.RAST.CDS.3343

9. L-arogenate:2-oxoglutarate aminotransferase (LARGNAT), EC 2.6.1.57
   L-Arogenate + Oxaloacetate <-> L-aspartate + Prephenate  (cytosol)
   Genes: ERR1022439.contigs.RAST.CDS.7299

10. prephenate dehydratase (PPNDH), EC 4.2.1.51
   H+ + Prephenate -> CO2 + H2O + keto-phenylpyruvate  (cytosol)
   Genes: ERR1022439.contigs.RAST.CDS.5559

11. Phenylalanine Transaminase (PHETA1), EC 2.6.1.1, 2.6.1.42, 2.6.1.5, 2.6.1.57, 2.6.1.58, 2.6.1.9
   2-Oxoglutarate + L-phenylalanine <-> L-glutamate + keto-phenylpyruvate  (cytosol)
   Genes: ERR1022439.contigs.RAST.CDS.7299 or (ERR1022439.contigs.RAST.CDS.5693 and unknown gene)

Genes: ERR1022439.contigs.RAST.CDS.4029, ERR1022439.contigs.RAST.CDS.3320, ERR1022439.contigs.RAST.CDS.5433, ERR1022439.contigs.RAST.CDS.3230, ERR1022439.contigs.RAST.CDS.1369, ERR1022439.contigs.RAST.CDS.3343, ERR1022439.contigs.RAST.CDS.7299, ERR1022439.contigs.RAST.CDS.5693, ERR1022439.contigs.RAST.CDS.5559, ERR1022439.contigs.RAST.CDS.1556, ERR1022439.contigs.RAST.CDS.1367, ERR1022439.contigs.RAST.CDS.1368, ERR1022439.contigs.RAST.CDS.2253